Glycosaminoglycan biosynthesis - keratan sulfate - Caenorhabditis elegans (nematode)
KEGG pathway cel00533
Organism: Caenorhabditis elegans (nematode) (Eukaryotes > Animals > other Ecdysozoa > Nematodes)
The steps and any description are KEGG's general ones. This genome's genes are matched to them by orthology.
Class: Metabolism > Glycan biosynthesis and metabolism

Keratan sulfate (KS) is a glycosaminoglycan with the basic disaccharide unit of N-acetyllactosamine, Gal(b1-4)GlcNAc(b1-3), with sulfate esters at C-6 of GlcNAc and Gal residues. There are two types of KS distinguished by the protein linkage: type I for N-linked via the N-glycan core structure and type II for O-linked via the O-glycan core 2 structure.

[Genes]
- fut-8 (CELE_C10F3.6): Alpha-(1,6)-fucosyltransferase [K00717; EC 2.4.1.68]
- bre-4 (CELE_Y73E7A.7): Beta-1,4-N-acetylgalactosaminyltransferase bre-4 [K07968; EC 2.4.1.90, 2.4.1.38, 2.4.1.-]
